# Fructose and mannose metabolism - Mycolicibacterium madagascariense
KEGG pathway mmag00051
Organism: Mycolicibacterium madagascariense (Prokaryotes > Bacteria > Actinomycetota > Mycolicibacterium)
The steps and any description are KEGG's general ones. This genome's genes are matched to them by orthology.
Class: Metabolism > Carbohydrate metabolism

GDP-Man biosynthesis, Fru-6P => GDP-Man (module M01000, complete in this genome):
1) D-Fructose 6-phosphate <=> D-Mannose 6-phosphate. D-Mannose 6-phosphate <=> D-Fructose 6-phosphate (R00772, EC 5.3.1.8). Catalysed by mannose-6-phosphate isomerase: manA (MMAD_14890).
2) D-Mannose 6-phosphate <=> D-Mannose 1-phosphate (R01818, EC 5.4.2.8). Catalysed by phosphomannomutase: MMAD_13630, manB (MMAD_14870).
3) D-Mannose 1-phosphate => GDP-mannose. GTP + D-Mannose 1-phosphate <=> Diphosphate + GDP-mannose (R00885, EC 2.7.7.13). Catalysed by mannose-1-phosphate guanylyltransferase: MMAD_14800.

Further reactions:
  D-Fructose => D-Fructose 6-phosphate. ATP + D-Fructose <=> ADP + D-Fructose 6-phosphate (R00760, EC 2.7.1.4). Catalysed by fructokinase: MMAD_45480.
  D-Fructose 6-phosphate => D-Fructose 1,6-bisphosphate. ATP + D-Fructose 6-phosphate <=> ADP + D-Fructose 1,6-bisphosphate (R00756, EC 2.7.1.11). Catalysed by ATP-dependent phosphofructokinase / diphosphate-dependent phosphofructokinase: pfkA (MMAD_20820).
  D-Fructose 1,6-bisphosphate => D-Fructose 6-phosphate. D-Fructose 1,6-bisphosphate + H2O <=> D-Fructose 6-phosphate + Orthophosphate (R00762, EC 3.1.3.11). Catalysed by fructose-1,6-bisphosphatase II: glpX (MMAD_42780).
  D-Fructose 6-phosphate <=> D-Fructose 1,6-bisphosphate. Diphosphate + D-Fructose 6-phosphate <=> Orthophosphate + D-Fructose 1,6-bisphosphate (R00764, EC 2.7.1.90). Catalysed by ATP-dependent phosphofructokinase / diphosphate-dependent phosphofructokinase: pfkA.
  D-Fructose 1,6-bisphosphate <=> D-Glyceraldehyde 3-phosphate. D-Fructose 1,6-bisphosphate <=> Glycerone phosphate + D-Glyceraldehyde 3-phosphate (R01068, EC 4.1.2.13). Catalysed by fructose-bisphosphate aldolase, class I: MMAD_37400; fructose-bisphosphate aldolase, class II: fbaA (MMAD_07200), MMAD_10870.
  D-Glyceraldehyde 3-phosphate <=> Glycerone phosphate (R01015, EC 5.3.1.1). Catalysed by triosephosphate isomerase (TIM): tpiA (MMAD_25910).
  D-Fructose 1-phosphate <=> Glycerone phosphate + D-Glyceraldehyde (R02568, EC 4.1.2.13). Catalysed by fructose-bisphosphate aldolase, class I: MMAD_37400; fructose-bisphosphate aldolase, class II: fbaA, MMAD_10870.
  D-Fructose 1-phosphate => D-Fructose 1,6-bisphosphate. ATP + D-Fructose 1-phosphate <=> ADP + D-Fructose 1,6-bisphosphate (R13203, EC 2.7.1.56). Catalysed by 1-phosphofructokinase: MMAD_53520, MMAD_10900.
  D-Fructose => D-Fructose 1-phosphate. Protein N(pi)-phospho-L-histidine + D-Fructose <=> Protein histidine + D-Fructose 1-phosphate (R03232, EC 2.7.1.202). Catalysed by fructose PTS system EIIBC or EIIC component: MMAD_53510.
  L-Rhamnose <=> L-Rhamnulose (R02437, EC 5.3.1.14). Catalysed by L-rhamnose isomerase / sugar isomerase: rhaI (MMAD_30230).
  L-Rhamnulose => L-Rhamnulose 1-phosphate. ATP + L-Rhamnulose <=> ADP + L-Rhamnulose 1-phosphate (R03014, EC 2.7.1.5). Catalysed by rhamnulokinase: rhaB (MMAD_30210).
  D-Sorbitol <=> D-Fructose. D-Sorbitol + NAD+ <=> D-Fructose + NADH + H+ (R00875, EC 1.1.1.14). Catalysed by L-iditol 2-dehydrogenase: MMAD_30130.
  L-Fuculose 1-phosphate => (S)-Lactaldehyde + Glycerone phosphate. L-Fuculose 1-phosphate <=> Glycerone phosphate + (S)-Lactaldehyde (R02262, EC 4.1.2.17). Catalysed by L-fuculose-phosphate aldolase: fucA (MMAD_02000).
  D-Allose 6-phosphate <=> D-Allulose 6-phosphate (R09030, EC 5.3.1.6). Catalysed by ribose 5-phosphate isomerase B: rpiB (MMAD_37830), derI1 (MMAD_20670).
  L-Fucose => L-Fucono-1,5-lactone. L-Fucose + NAD+ <=> L-Fucono-1,5-lactone + NADH + H+ (R08926, EC 1.1.1.122). Catalysed by D-threo-aldose 1-dehydrogenase: MMAD_48680.
  Mannitol <=> D-Fructose. Mannitol + NAD+ <=> D-Fructose + NADH + H+ (R00868, EC 1.1.1.67). Catalysed by mannitol 2-dehydrogenase: MMAD_45470.

Modules complete in this genome:
  GDP-Man biosynthesis, Fru-6P => GDP-Man (M01000)
